UDP-N-acetyl-alpha-D-glucosamine biosynthesis in Gouania willdenowi

Class: Nucleotide-sugar biosynthesis. Proteins placed by automatic annotation (unreviewed entries).

Sub-pathway: N-acetyl-alpha-D-glucosamine 1-phosphate from alpha-D-glucosamine 6-phosphate (route I)
Step 1 of 2: glucosamine-phosphate N-acetyltransferase (EC 2.3.1.4). Genes: gnpnat1 (A0A8C5E9R3)
  D-glucosamine 6-phosphate + acetyl-CoA = N-acetyl-D-glucosamine 6-phosphate + CoA + H(+) [RHEA:10292]
Step 2 of 2: phosphoacetylglucosamine mutase (EC 5.4.2.3). Genes: pgm3 (A0A8C5HSQ7)
  N-acetyl-alpha-D-glucosamine 1-phosphate = N-acetyl-D-glucosamine 6-phosphate [RHEA:23804]

Sub-pathway: alpha-D-glucosamine 6-phosphate from D-fructose 6-phosphate
Step 1 of 1: glutamine--fructose-6-phosphate transaminase (isomerizing) (EC 2.6.1.16). Genes: gfpt2 (A0A8C5EG56), gfpt1 (A0A8C5HIH3)
  D-fructose 6-phosphate + L-glutamine = D-glucosamine 6-phosphate + L-glutamate [RHEA:13237]
